Organism: Rugosimonospora africana. Proteins placed by automatic annotation (unreviewed entries).

Sub-pathway: dUMP from dCTP
Step 1 of 1: dCTP deaminase (dUMP-forming) (EC 3.5.4.30). Genes: dcd (Raf01_14540, A0A8J3QPB8)
  dCTP + 2 H2O = dUMP + NH4(+) + diphosphate [RHEA:19205]

Sub-pathway: dUMP from dCTP (dUTP route)
Step 2 of 2: dUTP diphosphatase (EC 3.6.1.23). Genes: dut (Raf01_19570, A0A8J3QMI3)
  dUTP + H2O = dUMP + diphosphate + H(+) [RHEA:10248]

Pathway: dUMP biosynthesis (pyrimidine metabolism) in Rugosimonospora africana.
